AGORA2 Rhodococcus equi 103S: Propanoate metabolism
Organism: Rhodococcus equi 103S
17 reactions and 81 genes.

1. 2-Hydroxybutyrate:NAD+ Oxidoreductase (2HBO), EC 1.1.1.27
   2-Hydroxybutyrate + NAD+ ⇌ 2-Oxobutanoate + H+ + NADH  (cytosol)
   Genes: REQ_RS21115
   Rhea 36374; KEGG R01000; MetaNetX MNXR94796

2. Acetoacetyl Coenzyme A:Acetate Coa-Transferase (AACOAT), EC 6.2.1.16
   Acetoacetate + ATP + CoA → Acetoacetyl-CoA + AMP + Diphosphate  (cytosol)
   Genes: (REQ_RS17705 or WP_005518343.1 or REQ_RS07000 or REQ_RS17650) or (unknown gene and (WP_013416385.1 or REQ_RS03010 or REQ_RS07320 or REQ_RS07000 or REQ_RS06940 or REQ_RS01995 or REQ_RS03430 or REQ_RS06765 or REQ_RS20690 or REQ_RS18855 or REQ_RS10455 or REQ_RS00455 or REQ_RS22140 or REQ_RS21100 or REQ_RS00330 or REQ_RS07705 or REQ_RS19895 or REQ_RS21045 or REQ_RS05460 or REQ_RS00460 or REQ_RS03605 or REQ_RS17705 or REQ_RS06030 or REQ_RS00995 or REQ_RS17740 or REQ_RS13285 or REQ_RS22275 or REQ_RS03725 or REQ_RS13780 or REQ_RS21320 or REQ_RS21325 or REQ_RS03995 or REQ_RS05240 or REQ_RS07240 or WP_013415241.1 or REQ_RS09220 or WP_013417579.1 or REQ_RS01930 or REQ_RS21475 or WP_013414663.1 or WP_013415435.1 or REQ_RS07605 or REQ_RS03595 or REQ_RS22860 or REQ_RS17215 or WP_013415119.1 or REQ_RS15980 or REQ_RS19670 or REQ_RS21175))
   Rhea 16120; KEGG R01357; MetaNetX MNXR95136

3. ATP:branched-chain-fatty-acid 1-phosphotransferase (BFAPT)
   ATP + H+ + Isobutyrate, 2-Methylpropanoate ⇌ 2-Methylpropanoyl phosphate + ADP  (cytosol)
   Genes: WP_005515988.1

4. methylisocitrate lyase (MCITL2), EC 4.1.3.30
   (2S,3R)-3-hydroxybutane-1,2,3-tricarboxylate ⇌ Pyruvate + Succinate  (cytosol)
   Genes: WP_013414990.1 or REQ_RS04440
   MetaNetX MNXR3442

5. Malonyl CoA pyruvate carboxytransferase (MALCOAPYRCT)
   Malonyl-CoA + Pyruvate ⇌ Acetyl-CoA + Oxaloacetate  (cytosol)
   Genes: WP_013415915.1 or REQ_RS10600
   MetaNetX MNXR14578

6. 2-Methylcitrate Synthase (MCITS), EC 2.3.3.5
   H2O + Oxaloacetate + Propanoyl-CoA → 2-methylcitrate(3-) + CoA + H+  (cytosol)
   Genes: REQ_RS04435
   Rhea 23783; KEGG R00931; MetaNetX MNXR101417

7. 2-methylcitrate dehydratase (MCITD), EC 4.2.1.79
   2-methylcitrate(3-) → (Z)-but-2-ene-1,2,3-tricarboxylate + H2O  (cytosol)
   Genes: WP_013414991.1 or REQ_RS04445
   MetaNetX MNXR33677

8. S 2 Methyl 3 oxopropanoyl CoA pyruvate carboxyltransferase (PYRCT)
   (S)-methylmalonyl-CoA(5-) + Pyruvate ⇌ Oxaloacetate + Propanoyl-CoA  (cytosol)
   Genes: WP_013415915.1 or REQ_RS10600
   MetaNetX MNXR84576

9. Acylyl-CoA reductase (ACOAR)
   H+ + NADPH + acryloyl-CoA(4-) ⇌ NADP+ + Propanoyl-CoA  (cytosol)
   Genes: WP_013416855.1

10. Propanoyl-CoA:acetyl-CoA C-acyltransferase (PPCOACAT)
   choloyl-CoA(4-) + Propanoyl-CoA ⇌ 3alpha,7alpha,12alpha-trihydroxy-24-oxo-5beta-cholestan-26-oyl-CoA(4-) + CoA  (cytosol)
   Genes: REQ_RS15575

11. Propanoyl-CoA:FAD 2,3-oxidoreductase (PPCOAOci)
   FAD + Propanoyl-CoA → FADH2 + acryloyl-CoA(4-)  (cytosol)
   Genes: REQ_RS21445 or REQ_RS07725 or REQ_RS05040 or REQ_RS06390 or REQ_RS03305 or REQ_RS23255

12. Phosphate acetyltransferase (PTA2), EC 2.3.1.8
   phosphate + Propanoyl-CoA → CoA + Propanoyl phosphate  (cytosol)
   Genes: REQ_RS19250 or WP_013417108.1
   MetaNetX MNXR4501

13. Propionate kinase (PPAKr), EC 2.7.2.1
   ADP + Propanoyl phosphate ⇌ ATP + Propionate  (cytosol)
   Genes: REQ_RS19245 or WP_013417107.1
   MetaNetX MNXR4375

14. Acetate Coenzyme A Ligase (ADP-Forming) (ACCOAL), EC 6.2.1.13
   ATP + CoA + Propionate → ADP + phosphate + Propanoyl-CoA  (cytosol)
   Genes: (REQ_RS04920 or REQ_RS02570 or WP_005515823.1) and unknown gene
   MetaNetX MNXR95221

15. Methylmalonyl-CoA mutase (MMM2r), EC 5.4.99.2
   Succinyl-CoA ⇌ (R)-methylmalonyl-CoA(5-)  (cytosol)
   Genes: WP_013415980.1
   MetaNetX MNXR3604

16. methylmalonyl-CoA epimerase (MME), EC 5.1.99.1
   (R)-methylmalonyl-CoA(5-) ⇌ (S)-methylmalonyl-CoA(5-)  (cytosol)
   Genes: (REQ_RS08655 or WP_005513989.1) or REQ_RS00370
   MetaNetX MNXR83385

17. 3-Oxopropanoate:NADP+ oxidoreductase (decarboxylating, CoA-acetylating) (MMSAD5)
   CoA + 3-oxopropanoate + NADP+ ⇌ H+ + Malonyl-CoA + NADPH  (cytosol)
   Genes: WP_005515987.1 or REQ_RS02160
   MetaNetX MNXR8994

Genes: REQ_RS21115, REQ_RS17705, WP_005518343.1, REQ_RS07000, REQ_RS17650, WP_013416385.1, REQ_RS03010, REQ_RS07320, REQ_RS06940, REQ_RS01995, REQ_RS03430, REQ_RS06765, REQ_RS20690, REQ_RS18855, REQ_RS10455, REQ_RS00455, REQ_RS22140, REQ_RS21100, REQ_RS00330, REQ_RS07705, REQ_RS19895, REQ_RS21045, REQ_RS05460, REQ_RS00460, REQ_RS03605, REQ_RS06030, REQ_RS00995, REQ_RS17740, REQ_RS13285, REQ_RS22275, REQ_RS03725, REQ_RS13780, REQ_RS21320, REQ_RS21325, REQ_RS03995, REQ_RS05240, REQ_RS07240, WP_013415241.1, REQ_RS09220, WP_013417579.1, REQ_RS01930, REQ_RS21475, WP_013414663.1, WP_013415435.1, REQ_RS07605, REQ_RS03595, REQ_RS22860, REQ_RS17215, WP_013415119.1, REQ_RS15980, REQ_RS19670, REQ_RS21175, REQ_RS04920, REQ_RS02570, WP_005515823.1, WP_013416855.1, WP_005515988.1, WP_013415915.1, REQ_RS10600, WP_013414991.1, REQ_RS04445, WP_013414990.1, REQ_RS04440, REQ_RS04435, REQ_RS08655, WP_005513989.1, REQ_RS00370, WP_013415980.1, WP_005515987.1, REQ_RS02160, REQ_RS19245, WP_013417107.1, REQ_RS15575, REQ_RS21445, REQ_RS07725, REQ_RS05040, REQ_RS06390, REQ_RS03305, REQ_RS23255, REQ_RS19250, WP_013417108.1